# Lipid metabolism > lipid degradation > sphingolipid degradation > ceramidase activities

Organism: Petunia axillaris
Source: MapMan bin assignment (PLAZA 5.0)

Lipid metabolism > lipid degradation > sphingolipid degradation > ceramidase activities > neutral ceramidase (NCER) (2):
Peaxi162Scf00174g00164 Peaxi162Scf00743g00025

Lipid metabolism > lipid degradation > sphingolipid degradation > ceramidase activities > alkaline ceramidase (ACER) (2):
Peaxi162Scf00047g00327, Peaxi162Scf00423g00325

Lipid metabolism > lipid degradation > sphingolipid degradation > ceramidase activities > alkaline ceramidase (TOD1) (1):
Peaxi162Scf01211g00135

Identifier: 5.7.5.2
Parent bin: Lipid metabolism > lipid degradation > sphingolipid degradation
Child terms with annotated genes: Lipid metabolism > lipid degradation > sphingolipid degradation > ceramidase activities > neutral ceramidase (NCER) (2); Lipid metabolism > lipid degradation > sphingolipid degradation > ceramidase activities > alkaline ceramidase (ACER) (2); Lipid metabolism > lipid degradation > sphingolipid degradation > ceramidase activities > alkaline ceramidase (TOD1) (1)
